Folate biosynthesis - Trichinella spiralis
KEGG pathway tsp00790
Organism: Trichinella spiralis (Eukaryotes > Animals > other Ecdysozoa > Nematodes)
The steps and any description are KEGG's general ones. This genome's genes are matched to them by orthology.
Class: Metabolism > Metabolism of cofactors and vitamins

Tetrahydrobiopterin biosynthesis, GTP => BH4 (module M00842, complete in this genome)
1. GTP => Formamidopyrimidine nucleoside triphosphate. GTP + H2O <=> Formamidopyrimidine nucleoside triphosphate (R00428, EC 3.5.4.16). Catalysed by GTP cyclohydrolase IA: Tsp_05993.
2. Formamidopyrimidine nucleoside triphosphate => 2,5-Diaminopyrimidine nucleoside triphosphate. Formamidopyrimidine nucleoside triphosphate + H2O <=> 2,5-Diaminopyrimidine nucleoside triphosphate + Formate (R05046, EC 3.5.4.16). Catalysed by GTP cyclohydrolase IA: Tsp_05993.
3. 2,5-Diaminopyrimidine nucleoside triphosphate <=> 2,5-Diamino-6-(5'-triphosphoryl-3',4'-trihydroxy-2'-oxopentyl)-amino-4-oxopyrimidine (R05048, EC 3.5.4.16). Catalysed by GTP cyclohydrolase IA: Tsp_05993.
4. 2,5-Diamino-6-(5'-triphosphoryl-3',4'-trihydroxy-2'-oxopentyl)-amino-4-oxopyrimidine => 7,8-Dihydroneopterin 3'-triphosphate. 7,8-Dihydroneopterin 3'-triphosphate + H2O <=> 2,5-Diamino-6-(5'-triphosphoryl-3',4'-trihydroxy-2'-oxopentyl)-amino-4-oxopyrimidine (R04639, EC 3.5.4.16). Catalysed by GTP cyclohydrolase IA: Tsp_05993.
5. 7,8-Dihydroneopterin 3'-triphosphate => 6-Pyruvoyltetrahydropterin. 7,8-Dihydroneopterin 3'-triphosphate <=> 6-Pyruvoyltetrahydropterin + Triphosphate (R04286, EC 4.2.3.12). Catalysed by 6-pyruvoyltetrahydropterin/6-carboxytetrahydropterin synthase: Tsp_10853.
6. 6-Pyruvoyltetrahydropterin => Tetrahydrobiopterin. Tetrahydrobiopterin + 2 NADP+ <=> 6-Pyruvoyltetrahydropterin + 2 NADPH + 2 H+ (R08208, EC 1.1.1.153). Catalysed by sepiapterin reductase: Tsp_02354.

Molybdenum cofactor biosynthesis, GTP => molybdenum cofactor (module M00880, complete in this genome)
1. GTP => (8S)-3',8-Cyclo-7,8-dihydroguanosine 5'-triphosphate. GTP + S-Adenosyl-L-methionine + Reduced acceptor <=> (8S)-3',8-Cyclo-7,8-dihydroguanosine 5'-triphosphate + 5'-Deoxyadenosine + L-Methionine + Acceptor (R09394, EC 4.1.99.22). Catalysed by GTP 3',8-cyclase / cyclic pyranopterin monophosphate synthase: Tsp_11409.
2. (8S)-3',8-Cyclo-7,8-dihydroguanosine 5'-triphosphate => Precursor Z. (8S)-3',8-Cyclo-7,8-dihydroguanosine 5'-triphosphate + H2O <=> Precursor Z + Diphosphate (R11372, EC 4.6.1.17). Catalysed by GTP 3',8-cyclase / cyclic pyranopterin monophosphate synthase: Tsp_11409.
3. Precursor Z => Molybdopterin. Precursor Z + 2 Thiocarboxy-[sulfur-carrier protein] <=> Molybdopterin + 2 Sulfur-carrier protein (R09395, EC 2.8.1.12). Catalysed by molybdopterin synthase catalytic subunit: Tsp_01512, Tsp_13544.
4. Molybdopterin => Adenylated molybdopterin. ATP + Molybdopterin <=> Diphosphate + Adenylated molybdopterin (R09726, EC 2.7.7.75). Catalysed by gephyrin: Tsp_03043.
5. Adenylated molybdopterin => Molybdoenzyme molybdenum cofactor. Adenylated molybdopterin + Molybdate <=> Molybdoenzyme molybdenum cofactor + AMP + H2O (R09735, EC 2.10.1.1). Catalysed by gephyrin: Tsp_03043.

Further reactions
Dihydropteroate => Dihydrofolate. ATP + Dihydropteroate + L-Glutamate <=> ADP + Orthophosphate + Dihydrofolate (R02237, EC 6.3.2.17). Catalysed by folylpolyglutamate synthase: Tsp_06150.
7,8-Dihydroneopterin 3'-triphosphate => 6-Carboxy-5,6,7,8-tetrahydropterin. 7,8-Dihydroneopterin 3'-triphosphate + H2O <=> 6-Carboxy-5,6,7,8-tetrahydropterin + Acetaldehyde + Triphosphate (R09959, EC 4.1.2.50). Catalysed by 6-pyruvoyltetrahydropterin/6-carboxytetrahydropterin synthase: Tsp_10853.
Tetrahydrofolate <=> THF-L-glutamate. ATP + Tetrahydrofolate + L-Glutamate <=> ADP + Orthophosphate + THF-L-glutamate (R00942, EC 6.3.2.17). Catalysed by folylpolyglutamate synthase: Tsp_06150.
6-Lactoyl-5,6,7,8-tetrahydropterin => Tetrahydrobiopterin. Tetrahydrobiopterin + NADP+ <=> 6-Lactoyl-5,6,7,8-tetrahydropterin + NADPH + H+ (R01813, EC 1.1.1.153). Catalysed by sepiapterin reductase: Tsp_02354.
Tetrahydrobiopterin => 4a-Hydroxytetrahydrobiopterin. L-Phenylalanine + Tetrahydrobiopterin + Oxygen <=> L-Tyrosine + 4a-Hydroxytetrahydrobiopterin (R07211, EC 1.14.16.1). Catalysed by phenylalanine-4-hydroxylase: Tsp_08577.
4a-Hydroxytetrahydrobiopterin => Dihydrobiopterin. 4a-Hydroxytetrahydrobiopterin <=> Dihydrobiopterin + H2O (R04734, EC 4.2.1.96). Catalysed by 4a-hydroxytetrahydrobiopterin dehydratase: Tsp_06257.
Dihydrobiopterin <=> Tetrahydrobiopterin. Dihydrobiopterin + NADH + H+ <=> Tetrahydrobiopterin + NAD+ (R01793, EC 1.5.1.34). Catalysed by dihydropteridine reductase: Tsp_05091.
Tetrahydrobiopterin => 4a-Hydroxytetrahydrobiopterin. L-Tyrosine + Tetrahydrobiopterin + Oxygen <=> 3,4-Dihydroxy-L-phenylalanine + 4a-Hydroxytetrahydrobiopterin (R07212, EC 1.14.16.2). Catalysed by tyrosine 3-monooxygenase: Tsp_12013.
Dihydrobiopterin <=> Tetrahydrobiopterin. Dihydrobiopterin + NADPH + H+ <=> Tetrahydrobiopterin + NADP+ (R01794, EC 1.5.1.34). Catalysed by dihydropteridine reductase: Tsp_05091.
Sepiapterin => 7,8-Dihydrobiopterin. 7,8-Dihydrobiopterin + NADP+ <=> Sepiapterin + NADPH + H+ (R02975, EC 1.1.1.153). Catalysed by sepiapterin reductase: Tsp_02354.
6-Pyruvoyltetrahydropterin => 6-(1'-Hydroxy-2'-oxopropyl)-tetrahydropterin. 6-(1'-Hydroxy-2'-oxopropyl)-tetrahydropterin + NADP+ <=> 6-Pyruvoyltetrahydropterin + NADPH + H+ (R11763, EC 1.1.1.153). Catalysed by sepiapterin reductase: Tsp_02354.
Molybdoenzyme molybdenum cofactor => Thio-molybdenum cofactor. Molybdoenzyme molybdenum cofactor + L-Cysteine + Reduced acceptor + H+ <=> Thio-molybdenum cofactor + L-Alanine + H2O + Acceptor (R11583, EC 2.8.1.9). Catalysed by molybdenum cofactor sulfurtransferase: Tsp_00269.
THF-polyglutamate <=> THF-polyglutamate. ATP + THF-polyglutamate(n) + L-Glutamate <=> ADP + Orthophosphate + THF-polyglutamate(n+1) (R04241, EC 6.3.2.17). Catalysed by folylpolyglutamate synthase: Tsp_06150.

Modules complete in this genome
Tetrahydrobiopterin biosynthesis, GTP => BH4 (M00842)
Molybdenum cofactor biosynthesis, GTP => molybdenum cofactor (M00880)
